Phenylalanine metabolism - Nitrospira japonica
KEGG pathway nja00360
Organism: Nitrospira japonica (Prokaryotes > Bacteria > Nitrospirota > Nitrospira)
Projected from a reference pathway through KEGG orthologs, so not all of it need apply to this organism.
Class: Metabolism > Amino acid metabolism

Reactions
* (3S)-3-Hydroxyadipyl-CoA => 3-Oxoadipyl-CoA. (3S)-3-Hydroxyadipyl-CoA + NAD+ <=> 3-Oxoadipyl-CoA + NADH + H+ (R06941, EC 1.1.1.157). Catalysed by 3-hydroxybutyryl-CoA dehydrogenase: mmgB (NSJP_0547).
* Phenylpyruvate <=> L-Phenylalanine. L-Phenylalanine + 2-Oxoglutarate <=> Phenylpyruvate + L-Glutamate (R00694, EC 2.6.1.1, 2.6.1.9). Catalysed by aspartate aminotransferase: aatB (NSJP_3382); histidinol-phosphate aminotransferase: hisC (NSJP_1474).
* D-Phenylalanine <=> Phenylpyruvate. D-Phenylalanine + 2-Oxoglutarate <=> Phenylpyruvate + D-Glutamate (R01582, EC 2.6.1.21). Catalysed by D-alanine transaminase: dat (NSJP_0769).
* Phenethylamine <=> Phenylacetaldehyde. Phenethylamine + Oxygen + H2O <=> Phenylacetaldehyde + Ammonia + Hydrogen peroxide (R02613, EC 1.4.3.4). Catalysed by monoamine oxidase: NSJP_2584.
